Carbohydrates and related molecules in Vibrio toranzoniae CECT 7225
Subsystem of EMBL GEMs Vibrio toranzoniae CECT 7225, a genome-scale metabolic model of Vibrio toranzoniae CECT 7225. It holds 6 reactions and 4 genes.
The model file names no subsystems; reactions are grouped by the subsystem or pathway that their identifiers have in BiGG, VMH, KEGG or MetaCyc, so a group may be only a fragment of its pathway.

1. Alpha amylase, EC 3.2.1.1
   Starch => Dextrin  (extracellular space)
   Genes: OCU50_RS19595

2. Aldehyde dehydrogenase  propanal  NAD
   H2O + Nicotinamide adenine dinucleotide + Propanal => 2 H+ + Nicotinamide adenine dinucleotide - reduced + Propionate (n-C3:0)  (cytosol)
   Genes: OCU50_RS14650

3. Aldehyde dehydrogenase  aminoacetaldehyde  NAD
   H2O + Nicotinamide adenine dinucleotide + Aminoacetaldehyde => Glycine + H+ + Nicotinamide adenine dinucleotide - reduced  (cytosol)
   Genes: OCU50_RS14650

4. Glyoxalate carboligase, EC 4.1.1.47
   2 Glyoxylate + H+ => CO2 + 2 Hydroxy 3 oxopropanoate  (cytosol)

5. 2 hydroxy 3 oxopropionate reductase  NAD, EC 1.1.1, 1.1.1.60
   (R)-Glycerate + Nicotinamide adenine dinucleotide <=> H+ + Nicotinamide adenine dinucleotide - reduced + 2 Hydroxy 3 oxopropanoate  (cytosol)
   Genes: OCU50_RS18210

6. Salicin 6 phosphate glucohydrolase, EC 3.2.1.86
   H2O + Salicin 6-phosphate => D-Glucose 6-phosphate + 2 Hydroxymethyl phenol  (cytosol)
   Genes: OCU50_RS18785

Genes: OCU50_RS19595, OCU50_RS14650, OCU50_RS18210, OCU50_RS18785